# Solyc10g078700.1 targets

Organism: Solanum lycopersicum
Source: PlantRegMap
Method: promoter motif matches that lie in conserved elements or pass the FunTFBS conservation filter

Targets with a functional binding site (FunTFBS) (5):
Solyc04g045590.2, Solyc05g041420.2, Solyc03g007880.1, Solyc02g068060.2, Solyc02g014100.1

Targets with a motif in a conserved element (63):
ARF2A, rpl10, Solyc00g012430.1, Solyc01g007560.2, Solyc01g099280.2, Solyc01g106030.2, Solyc01g108700.2, Solyc02g055530.2, Solyc02g076780.2, Solyc02g085340.1, Solyc02g091580.2, Solyc03g007180.1, Solyc03g007340.2, Solyc03g064040.1, Solyc03g093170.1, Solyc04g009490.1, Solyc04g014250.2, Solyc04g055160.2, Solyc04g058170.1, Solyc04g064740.2, Solyc04g072390.2, Solyc04g077140.2, Solyc05g013270.1, Solyc05g018340.2, Solyc06g009350.2,
Solyc06g009360.1, Solyc06g031660.1, Solyc06g036500.1, Solyc06g051120.2, Solyc06g051130.1, Solyc06g069510.2, Solyc06g069520.2, Solyc06g074580.1, Solyc07g062710.2, Solyc07g064580.2, Solyc08g036500.1, Solyc08g036510.1, Solyc08g062970.1, Solyc08g065940.2, Solyc09g010800.2, Solyc09g015300.1, Solyc09g042280.1, Solyc09g050090.1, Solyc09g065790.1, Solyc09g074710.2, Solyc09g090380.1, Solyc10g047390.1, Solyc10g047400.1, Solyc10g062000.1, Solyc10g062340.1,
Solyc10g074960.1, Solyc10g076480.1, Solyc10g081530.1, Solyc10g086780.1, Solyc11g010240.1, Solyc12g036610.1, Solyc12g036710.1, Solyc12g036790.1, Solyc12g040800.1, Solyc12g062180.1, Solyc12g094430.1, Solyc12g096940.1, Solyc12g099820.1
